trans-zeatin biosynthesis in Saccharina japonica
Subsystem of sjapgem S.japonica carotenoid curated, a genome-scale metabolic model of Saccharina japonica. It holds 4 reactions and 1 gene.

1. 2-Isopentenyl-diphosphate:ATP delta2-isopentenyltransferase (RXN-4303)
   dimethylallyl diphosphate + ATP + H+ → N6-(Δ2-isopentenyl)-adenosine 5'-triphosphate + diphosphate  (cytosol)
   Genes: SJ15410

2. 2-Isopentenyl-diphosphate:ADP delta2-isopentenyltransferase (RXN-4305)
   dimethylallyl diphosphate + ADP → N6-(Δ2-isopentenyl)-adenosine 5'-diphosphate + diphosphate  (cytosol)
   Genes: SJ15410

3. 2-Isopentenyl-diphosphate:AMP delta2-isopentenyltransferase (RXN-4307)
   dimethylallyl diphosphate + AMP → N6-(Δ2-isopentenyl)-adenosine 5'-monophosphate + diphosphate  (cytosol)

4. N6-(delta2-isopentenyl)-adenosine 5'-monophosphate phosphoribohydrolase (RXN-4313)
   N6-(Δ2-isopentenyl)-adenosine 5'-monophosphate + H2O → D-ribofuranose 5-phosphate + N6-dimethylallyladenine  (cytosol)